Protein biosynthesis > ribosome biogenesis > small ribosomal subunit (SSU) > SSU processome > pre-40S ribosomal subunit nuclear assembly > UtpA module > assembly factor (UTP10)
Vanilla planifolia, MapMan bin assignment (PLAZA 5.0)

Identifier: 17.1.3.2.1.2.2
Parent bin: Protein biosynthesis > ribosome biogenesis > small ribosomal subunit (SSU) > SSU processome > pre-40S ribosomal subunit nuclear assembly > UtpA module

Genes assigned to this bin (2):
- HPP92_014934
- HPP92_014907
